Pyrimidine synthesis in Clostridium acetobutylicum ATCC 824
Subsystem of AGORA2 Clostridium acetobutylicum ATCC 824, a genome-scale metabolic model of Clostridium acetobutylicum ATCC 824, version 2.01. It holds 11 reactions and 14 genes.

1. Carbamoyl-Phosphate Synthase (Glutamine-Hydrolysing), EC 6.3.5.5
   2 ATP + L-glutamine + H2O + Bicarbonate -> 2 ADP + Carbamoyl phosphate + L-glutamate + 2 H+ + phosphate  (cytosol)
   Genes: 272562.8.2833_1.peg or 272562.8.2834_4.peg

2. aspartate carbamoyltransferase, EC 2.1.3.2
   L-aspartate + Carbamoyl phosphate -> N-Carbamoyl-L-aspartate + H+ + phosphate  (cytosol)
   Genes: 272562.8.2843_5.peg

3. Dihydroorotase, EC 3.5.2.3
   (S)-dihydroorotate + H2O <-> N-Carbamoyl-L-aspartate + H+  (cytosol)
   Genes: 272562.8.718_6.peg

4. CTP Synthase (Glutamine), EC 6.3.4.2
   ATP + L-glutamine + H2O + UTP -> ADP + CTP + L-glutamate + 2 H+ + phosphate  (cytosol)
   Genes: 272562.8.3076_19.peg

5. Orotidine-5-phosphate pyrophosphate phosphoribosyltransferase, EC 2.4.2.10
   Orotate + 5-Phospho-alpha-D-ribose 1-diphosphate -> Orotidine 5-phosphate + Diphosphate  (cytosol)
   Genes: 272562.8.206_13.peg

6. Orotidine-5-Phosphate Decarboxylase, EC 4.1.1.23
   H+ + Orotidine 5-phosphate -> CO2 + UMP  (cytosol)
   Genes: 272562.8.2841_14.peg

7. thymidine kinase GTPThymidine, EC 2.7.1.21
   GTP + Thymidine -> dTMP + GDP + H+  (cytosol)

8. Uridine Kinase (ATP:Uridine), EC 2.7.1.213, 2.7.1.48
   ATP + Uridine -> ADP + H+ + UMP  (cytosol)
   Genes: g.602.peg.3297

9. uridine kinase (GTP:Uridine), EC 2.7.1.48
   GTP + Uridine -> GDP + H+ + UMP  (cytosol)
   Genes: g.602.peg.3297

10. uridine kinase (ITP:Uridine), EC 2.7.1.48
   ITP(3-) + Uridine -> H+ + IDP(3-) + UMP  (cytosol)
   Genes: g.602.peg.3297

11. yUMP synthetase, EC 4.2.1.70
   alpha-D-Ribose 5-phosphate + uracil <-> H2O + Pseudouridine 5-phosphate  (cytosol)
   Genes: (g.602.peg.2176 and g.602.peg.1427) or (g.602.peg.877 and g.602.peg.1125 and unknown genes and g.602.peg.1103 and g.602.peg.2019)